Trehalose biosynthesis in Raineyella fluvialis

Class: Glycan biosynthesis. Proteins placed by automatic annotation (unreviewed entries).

Member: trehalose-phosphatase (EC 3.1.3.12). Genes: otsB (Rai3103_12680, A0A5Q2FFT6)
  alpha,alpha-trehalose 6-phosphate + H2O = alpha,alpha-trehalose + phosphate [RHEA:23420]
